A KEGG organism pathway
Organism: Sodalis ligni (Prokaryotes > Bacteria > Enterobacteria > Sodalis)
Derived from the reference map by orthology, which does not show that the pathway is active here.

Reactions:
L-Tyrosine => L-Tyrosyl-tRNA(Tyr). ATP + L-Tyrosine + tRNA(Tyr) <=> AMP + Diphosphate + L-Tyrosyl-tRNA(Tyr) (R02918, EC 6.1.1.1). Catalysed by tyrosyl-tRNA synthetase: tyrS (GTU79_14400).
L-Arginine => L-Arginyl-tRNA(Arg). ATP + L-Arginine + tRNA(Arg) <=> AMP + Diphosphate + L-Arginyl-tRNA(Arg) (R03646, EC 6.1.1.19). Catalysed by arginyl-tRNA synthetase: argS (GTU79_16270).
L-Asparagine => L-Asparaginyl-tRNA(Asn). ATP + L-Asparagine + tRNA(Asn) <=> AMP + Diphosphate + L-Asparaginyl-tRNA(Asn) (R03648, EC 6.1.1.22). Catalysed by asparaginyl-tRNA synthetase: asnS (GTU79_08555).
L-Glutamine => Glutaminyl-tRNA. ATP + L-Glutamine + tRNA(Gln) <=> AMP + Diphosphate + Glutaminyl-tRNA (R03652, EC 6.1.1.18). Catalysed by glutaminyl-tRNA synthetase: glnS (GTU79_07505).
Glycine => Glycyl-tRNA(Gly). ATP + Glycine + tRNA(Gly) <=> AMP + Diphosphate + Glycyl-tRNA(Gly) (R03654, EC 6.1.1.14). Catalysed by glycyl-tRNA synthetase alpha chain: glyQ (GTU79_00090); glycyl-tRNA synthetase beta chain: glyS (GTU79_00095).
L-Histidine => L-Histidyl-tRNA(His). ATP + L-Histidine + tRNA(His) <=> AMP + Diphosphate + L-Histidyl-tRNA(His) (R03655, EC 6.1.1.21). Catalysed by histidyl-tRNA synthetase: hisS (GTU79_20760).
L-Isoleucine => L-Isoleucyl-tRNA(Ile). ATP + L-Isoleucine + tRNA(Ile) <=> AMP + Diphosphate + L-Isoleucyl-tRNA(Ile) (R03656, EC 6.1.1.5). Catalysed by isoleucyl-tRNA synthetase: ileS (GTU79_23395).
L-Leucine => L-Leucyl-tRNA. ATP + L-Leucine + tRNA(Leu) <=> AMP + Diphosphate + L-Leucyl-tRNA (R03657, EC 6.1.1.4). Catalysed by leucyl-tRNA synthetase: leuS (GTU79_07365).
L-Methionine => L-Methionyl-tRNA. ATP + L-Methionine + tRNA(Met) <=> AMP + Diphosphate + L-Methionyl-tRNA (R03659, EC 6.1.1.10). Catalysed by methionyl-tRNA synthetase: metG (GTU79_18575).
L-Methionyl-tRNA + 10-Formyltetrahydrofolate <=> Tetrahydrofolate + N-Formylmethionyl-tRNA (R03940, EC 2.1.2.9). Catalysed by methionyl-tRNA formyltransferase: fmt (GTU79_02730).
L-Phenylalanine => L-Phenylalanyl-tRNA(Phe). ATP + L-Phenylalanine + tRNA(Phe) <=> AMP + Diphosphate + L-Phenylalanyl-tRNA(Phe) (R03660, EC 6.1.1.20). Catalysed by phenylalanyl-tRNA synthetase alpha chain: pheS (GTU79_14105); phenylalanyl-tRNA synthetase beta chain: pheT (GTU79_14110).
L-Proline => L-Prolyl-tRNA(Pro). ATP + L-Proline + tRNA(Pro) <=> AMP + Diphosphate + L-Prolyl-tRNA(Pro) (R03661, EC 6.1.1.15). Catalysed by prolyl-tRNA synthetase: proS (GTU79_05250).
L-Serine => L-Seryl-tRNA(Ser). ATP + L-Serine + tRNA(Ser) <=> AMP + Diphosphate + L-Seryl-tRNA(Ser) (R03662, EC 6.1.1.11). Catalysed by seryl-tRNA synthetase: serS (GTU79_08415).
L-Threonine => L-Threonyl-tRNA(Thr). ATP + L-Threonine + tRNA(Thr) <=> AMP + Diphosphate + L-Threonyl-tRNA(Thr) (R03663, EC 6.1.1.3). Catalysed by threonyl-tRNA synthetase: thrS (GTU79_14080).
L-Tryptophan => L-Tryptophanyl-tRNA(Trp). ATP + L-Tryptophan + tRNA(Trp) <=> AMP + Diphosphate + L-Tryptophanyl-tRNA(Trp) (R03664, EC 6.1.1.2). Catalysed by tryptophanyl-tRNA synthetase: trpS (GTU79_02295).
L-Valine => L-Valyl-tRNA(Val). ATP + L-Valine + tRNA(Val) <=> AMP + Diphosphate + L-Valyl-tRNA(Val) (R03665, EC 6.1.1.9). Catalysed by valyl-tRNA synthetase: GTU79_27515.
L-Aspartate => L-Aspartyl-tRNA(Asp). tRNA(Asp) + L-Aspartate + ATP <=> L-Aspartyl-tRNA(Asp) + Diphosphate + AMP (R05577, EC 6.1.1.12). Catalysed by aspartyl-tRNA synthetase: aspS (GTU79_16230).
L-Glutamate => L-Glutamyl-tRNA(Glu). tRNA(Glu) + L-Glutamate + ATP <=> L-Glutamyl-tRNA(Glu) + Diphosphate + AMP (R05578, EC 6.1.1.17). Catalysed by glutamyl-tRNA synthetase: gltX (GTU79_19915).
L-Serine => L-Seryl-tRNA(Sec). ATP + L-Serine + tRNA(Sec) <=> AMP + Diphosphate + L-Seryl-tRNA(Sec) (R08218, EC 6.1.1.11). Catalysed by seryl-tRNA synthetase: serS.
L-Seryl-tRNA(Sec) => L-Selenocysteinyl-tRNA(Sec). L-Seryl-tRNA(Sec) + Selenophosphoric acid <=> L-Selenocysteinyl-tRNA(Sec) + Orthophosphate (R08219, EC 2.9.1.1). Catalysed by L-seryl-tRNA(Ser) seleniumtransferase: GTU79_03070.

Other genes on the map:
GTU79_02780: tRNA-Ala [K14218]
GTU79_19905: tRNA-Ala [K14218]
GTU79_19910: tRNA-Ala [K14218]
GTU79_22270: tRNA-Ala [K14218]
GTU79_28350: tRNA-Ala [K14218]
GTU79_01560: tRNA-Arg [K14219]
GTU79_07120: tRNA-Arg [K14219]
GTU79_19380: tRNA-Arg [K14219]
GTU79_22385: tRNA-Arg [K14219]
GTU79_22390: tRNA-Arg [K14219]
GTU79_22395: tRNA-Arg [K14219]
GTU79_11730: tRNA-Asn [K14220]
GTU79_13455: tRNA-Asn [K14220]
GTU79_16715: tRNA-Asn [K14220]
GTU79_01295: tRNA-Asp [K14221]
GTU79_22180: tRNA-Asp [K14221]
GTU79_22255: tRNA-Asp [K14221]
GTU79_08980: tRNA-Cys [K14222]
GTU79_07450: tRNA-Gln [K14223]
GTU79_07460: tRNA-Gln [K14223]
GTU79_07465: tRNA-Gln [K14223]
GTU79_12635: tRNA-Gln [K14223]
GTU79_01280: tRNA-Glu [K14224]
GTU79_05290: tRNA-Glu [K14224]
GTU79_28115: tRNA-Glu [K14224]
GTU79_29500: tRNA-Glu [K14224]
GTU79_04510: tRNA-Gly [K14225]
GTU79_08975: tRNA-Gly [K14225]
GTU79_24205: tRNA-Gly [K14225]
GTU79_24220: tRNA-Gly [K14225]
GTU79_28260: tRNA-Gly [K14225]
GTU79_01565: tRNA-His [K14226]
GTU79_02775: tRNA-Ile [K14227]
GTU79_22275: tRNA-Ile [K14227]
GTU79_28355: tRNA-Ile [K14227]
GTU79_01570: tRNA-Leu [K14228]
GTU79_07470: tRNA-Leu [K14228]
GTU79_08985: tRNA-Leu [K14228]
GTU79_23600: tRNA-Leu [K14228]
GTU79_23605: tRNA-Leu [K14228]
GTU79_23610: tRNA-Leu [K14228]
GTU79_23720: tRNA-Leu [K14228]
GTU79_27470: tRNA-Leu [K14228]
GTU79_07745: tRNA-Lys [K14229]
GTU79_07750: tRNA-Lys [K14229]
GTU79_08940: tRNA-Lys [K14229]
GTU79_19935: tRNA-Lys [K14229]
GTU79_03585: tRNA-Ile [K14230]
GTU79_04980: tRNA-Met [K14230]
GTU79_04985: tRNA-Met [K14230]
GTU79_07455: tRNA-Met [K14230]
GTU79_07475: tRNA-Met [K14230]
GTU79_23710: tRNA-Met [K14230]
GTU79_04110: tRNA-Phe [K14231]
GTU79_24325: tRNA-Phe [K14231]
GTU79_00225: tRNA-Pro [K14232]
GTU79_01575: tRNA-Pro [K14232]
GTU79_18835: tRNA-Pro [K14232]
GTU79_08760: tRNA-Ser [K14233]
GTU79_16345: tRNA-Ser [K14233]
GTU79_16705: tRNA-Ser [K14233]
GTU79_22400: tRNA-Ser [K14233]
GTU79_02795: tRNA-Thr [K14234]
GTU79_22020: tRNA-Thr [K14234]
GTU79_28255: tRNA-Thr [K14234]
GTU79_28280: tRNA-Thr [K14234]
GTU79_01300: tRNA-Trp [K14235]
GTU79_15665: tRNA-Tyr [K14236]
GTU79_28275: tRNA-Tyr [K14236]
GTU79_14315: tRNA-Val [K14237]
GTU79_14320: tRNA-Val [K14237]
GTU79_19920: tRNA-Val [K14237]
GTU79_19925: tRNA-Val [K14237]
GTU79_19930: tRNA-Val [K14237]

Compounds on the reference map, across all species:
L-Glutamate; Glycine; L-Alanine; L-Lysine; L-Aspartate; L-Arginine; L-Glutamine; L-Serine; L-Methionine; L-Tryptophan; L-Phenylalanine; L-Tyrosine; L-Cysteine; Tetrahydrofolate; L-Leucine; L-Histidine; L-Proline; L-Asparagine; L-Valine; L-Threonine; 10-Formyltetrahydrofolate; L-Isoleucine; L-Alanyl-tRNA; O-Phospho-L-serine; L-Lysyl-tRNA; L-Leucyl-tRNA; L-Arginyl-tRNA(Arg); Glutaminyl-tRNA; Glycyl-tRNA(Gly); L-Methionyl-tRNA; L-Seryl-tRNA(Ser); L-Valyl-tRNA(Val); L-Prolyl-tRNA(Pro); L-Tyrosyl-tRNA(Tyr); L-Aspartyl-tRNA(Asp); L-Glutamyl-tRNA(Glu); L-Histidyl-tRNA(His); L-Threonyl-tRNA(Thr); L-Cysteinyl-tRNA(Cys); L-Isoleucyl-tRNA(Ile); N-Formylmethionyl-tRNA; L-Asparaginyl-tRNA(Asn); L-Phenylalanyl-tRNA(Phe); L-Tryptophanyl-tRNA(Trp); L-Glutamyl-tRNA(Gln); L-Aspartyl-tRNA(Asn); L-Seryl-tRNA(Sec); L-Selenocysteinyl-tRNA(Sec); L-Pyrrolysine; O-Phosphoseryl-tRNA(Sec); O-Phosphoseryl-tRNA(Cys); L-Pyrrolysyl-tRNA(Pyl)

This pathway is Aminoacyl-tRNA biosynthesis - Sodalis ligni.
KEGG pathway slig00970
Class: Genetic Information Processing > Translation

Related pathways:
Alanine, aspartate and glutamate metabolism; Glycine, serine and threonine metabolism; Cysteine and methionine metabolism; Valine, leucine and isoleucine biosynthesis; Lysine biosynthesis; Arginine and proline metabolism; Histidine metabolism; Tryptophan metabolism; Phenylalanine, tyrosine and tryptophan biosynthesis
